Inorganic Ion Transport and Metabolism in Xanthomonas phaseoli pv. manihotis str. CIO151
Subsystem of Xam_BiGG_minimal_media (davidoctaviobotero/Xpm_metabolic_model), a genome-scale metabolic model of Xanthomonas phaseoli pv. manihotis str. CIO151. It holds 3 reactions and 1 gene.
The model file names no subsystems; reactions are grouped by the subsystem or pathway that their identifiers have in BiGG, VMH, KEGG or MetaCyc, so a group may be only a fragment of its pathway.

1. Calcium (Ca+2) transport out via proton antiport
   Calcium [extracellular space] + H+ [cytosol] → H+ [extracellular space] + Calcium [cytosol]
   Genes: unknown gene

2. Copper (Cu+2) ABC transporter, EC 3.6.3, 3.6.3.4
   H2O [cytosol] + ATP C10H12N5O13P3 [cytosol] + Copper [extracellular space] → Copper [cytosol] + H+ [cytosol] + ADP C10H12N5O10P2 [cytosol] + Phosphate [cytosol]
   Genes: unknown gene

3. Manganese (Mn+2) transport out via proton antiport
   H+ [extracellular space] + Manganese [extracellular space] → Manganese [cytosol] + H+ [cytosol]
   Genes: 1185660.4.peg.2366